Streptomycin biosynthesis - Chryseobacterium piperi
KEGG pathway cpip00521
Organism: Chryseobacterium piperi (Prokaryotes > Bacteria > Bacteroidota > Chryseobacterium)
The steps and any description are KEGG's general ones. This genome's genes are matched to them by orthology.
Class: Metabolism > Biosynthesis of other secondary metabolites

dTDP-L-Rha biosynthesis, Glc-1P => dTDP-L-Rha (module M00793, complete in this genome)
Step 1: D-Glucose 1-phosphate => dTDP-glucose. dTTP + D-Glucose 1-phosphate <=> Diphosphate + dTDP-glucose (R02328, EC 2.7.7.24). Catalysed by glucose-1-phosphate thymidylyltransferase: CJF12_11615, rfbA (CJF12_12690).
Step 2: dTDP-glucose => dTDP-4-oxo-6-deoxy-D-glucose. dTDP-glucose <=> dTDP-4-oxo-6-deoxy-D-glucose + H2O (R06513, EC 4.2.1.46). Catalysed by dTDP-glucose 4,6-dehydratase: rfbB (CJF12_12685), rfbB (CJF12_18985).
Step 3: dTDP-4-oxo-6-deoxy-D-glucose <=> dTDP-4-dehydro-beta-L-rhamnose (R06514, EC 5.1.3.13). Catalysed by dTDP-4-dehydrorhamnose 3,5-epimerase: rfbC (CJF12_18990), rfbC (CJF12_19110).
Step 4: dTDP-4-dehydro-beta-L-rhamnose => dTDP-L-rhamnose. dTDP-L-rhamnose + NADP+ <=> dTDP-4-dehydro-beta-L-rhamnose + NADPH + H+ (R02777, EC 1.1.1.133). Catalysed by dTDP-4-dehydrorhamnose reductase: rfbD (CJF12_16080).

Further reactions
D-Glucose 1-phosphate <=> D-Glucose 6-phosphate (R08639, EC 5.4.2.2). Catalysed by phosphoglucomutase: CJF12_03375.
D-Glucose => D-Glucose 6-phosphate. ATP + D-Glucose <=> ADP + D-Glucose 6-phosphate (R00299, EC 2.7.1.2). Catalysed by glucokinase: CJF12_08315; glucokinase: CJF12_14855.

Modules complete in this genome
dTDP-L-Rha biosynthesis, Glc-1P => dTDP-L-Rha (M00793)
